One subsystem of Gut microbiome atlas model msp_1421, a genome-scale metabolic model of unclassified Holdemanella (metagenomic species pangenome msp_1421): 9 reactions.
The model file names no subsystems; reactions are grouped by the subsystem or pathway that their identifiers have in BiGG, VMH, KEGG or MetaCyc, so a group may be only a fragment of its pathway.

- H+ + Oxalosuccinate -> CO2 + 2-Oxoglutarate in the cytosol. Oxalosuccinate:NADP+ oxidoreductase (decarboxylating) (EC 1.1.1.42), no gene assigned.
- ATP + Pyruvate + H2CO3 <-> ADP + Phosphate + Oxaloacetate + H+ in the cytosol. Pyruvate:carbon-dioxide ligase (ADP-forming) (EC 6.4.1.1), no gene assigned.
- H2O + Acetyl-CoA + Oxaloacetate -> CoA + H+ + Citrate in the cytosol. Citrate oxaloacetate-lyase ((pro-3S)-CH2COO- -> acetyl-CoA) (EC 2.3.3.1, 2.3.3.3, 4.1.3.7), no gene assigned.
- Citrate <-> H2O + cis-Aconitate in the cytosol. citrate hydro-lyase (EC 4.2.1.3, 4.2.1.4), no gene assigned.
- Isocitrate <-> H2O + cis-Aconitate in the cytosol. isocitrate hydro-lyase (EC 4.2.1.3), no gene assigned.
- L-Malate <-> H2O + Fumarate in the cytosol. (S)-Malate hydro-lyase (EC 4.2.1.2), no gene assigned.
- Succinate + Q <-> Fumarate + QH2 in the cytosol. Succinate:ubiquinone oxidoreductase (EC 1.3.5.1), no gene assigned.
- NADPH + H+ + Oxalosuccinate -> NADP + Isocitrate in the cytosol. Isocitrate:NADP+ oxidoreductase (decarboxylating) (EC 1.1.1.42), no gene assigned.
- NAD + Isocitrate -> NADH + CO2 + 2-Oxoglutarate in the cytosol. Isocitrate:NAD+ oxidoreductase (decarboxylating) (EC 1.1.1.41, 1.1.1.286), no gene assigned.

Subsystem: Citrate cycle (TCA cycle)